MapMan bin: Lipid metabolism > glycerolipid biosynthesis > phosphatidylglycerol > phosphatidylglycerophosphate synthase (PGPS)
Species: Anthoceros agrestis
Database: MapMan bin assignment (PLAZA 5.0)
Identifier: 5.2.7.2
Parent bin: Lipid metabolism > glycerolipid biosynthesis > phosphatidylglycerol

Genes assigned to this bin (1):
- AagrBONN_evm.TU.Sc2ySwM_228.5012
